Carbohydrate-active enzymes of one genome, by CAZy family (locus or protein name [GenBank protein]).
Glycoside Hydrolases (GH) in 50 proteins; GlycosylTransferases (GT) in 83 proteins; Carbohydrate Esterases (CE) in 2 proteins; Auxiliary Activitys (AA) in 8 proteins; Carbohydrate-Binding Modules (CBM) in 15 proteins

GH5 (5): J6889_02513 [XDT31203.1]; J6889_02031 [XDT30722.1]; J6889_04510 [XDT33191.1]; J6889_03932 [XDT32615.1]; J6889_05063 [XDT33742.1]
GH13+GH133 (1): J6889_02052 [XDT30742.1]
GH15 (1): J6889_01738 [XDT30431.1]
GH16 (3): J6889_02029 [XDT30720.1]; J6889_01438 [XDT30132.1]; J6889_02778 [XDT31467.1]
GH17 (5): J6889_05288 [XDT33967.1]; J6889_01079 [XDT29773.1]; J6889_01635 [XDT30328.1]; J6889_00057 [XDT28757.1]; J6889_01630 [XDT30323.1]
GH18 (1): J6889_00116 [XDT28816.1]
GH18+CBM19 (1): J6889_05109 [XDT33788.1]
GH31 (1): J6889_03655 [XDT32340.1]
GH37 (2): J6889_00602 [XDT29300.1]; J6889_05140 [XDT33819.1]
GH38 (1): J6889_01173 [XDT29867.1]
GH47 (3): J6889_01617 [XDT30310.1]; J6889_01307 [XDT30001.1]; J6889_04699 [XDT33379.1]
GH63 (1): J6889_00056 [XDT28756.1]
GH65 (1): J6889_03576 [XDT32261.1]
GH72 (3): J6889_01396 [XDT30090.1]; J6889_01289 [XDT29983.1]; J6889_01020 [XDT29714.1]
GH72+CBM43 (3): J6889_01633 [XDT30326.1]; J6889_01664 [XDT30357.1]; J6889_05290 [XDT33969.1]
GH76 (2): J6889_04159 [XDT32842.1]; J6889_04901 [XDT33580.1]
GH81 (1): J6889_04879 [XDT33559.1]
GH132 (5): J6889_03673 [XDT32357.1]; J6889_03261 [XDT31946.1]; J6889_01996 [XDT30687.1]; J6889_04345 [XDT33027.1]; J6889_04442 [XDT33123.1]
GHnc (6): J6889_04756 [XDT33436.1]; J6889_04554 [XDT33234.1]; J6889_01150 [XDT29844.1]; J6889_02086 [XDT30776.1]; J6889_02130 [XDT30820.1]; J6889_00221 [XDT28921.1]
GT1 (2): J6889_00939 [XDT29635.1]; J6889_01130 [XDT29824.1]
GT2 (6): J6889_03332 [XDT32017.1]; J6889_04117 [XDT32800.1]; J6889_00391 [XDT29090.1]; J6889_02051 [XDT30741.1]; J6889_04118 [XDT32801.1]; J6889_01209 [XDT29903.1]
GT3 (2): J6889_01431 [XDT30125.1]; J6889_03812 [XDT32496.1]
GT4 (3): J6889_04929 [XDT33608.1]; J6889_00715 [XDT29413.1]; J6889_01383 [XDT30077.1]
GT8 (2): J6889_02172 [XDT30862.1]; J6889_02774 [XDT31463.1]
GT15 (7): J6889_02395 [XDT31085.1]; J6889_04097 [XDT32780.1]; J6889_00399 [XDT29098.1]; J6889_05004 [XDT33683.1]; J6889_04934 [XDT33613.1]; J6889_04976 [XDT33655.1]; J6889_04918 [XDT33597.1]
GT20 (4): J6889_01850 [XDT30542.1]; J6889_02158 [XDT30848.1]; J6889_03256 [XDT31941.1]; J6889_03103 [XDT31788.1]
GT22 (4): J6889_03570 [XDT32255.1]; J6889_05154 [XDT33833.1]; J6889_01565 [XDT30259.1]; J6889_03767 [XDT32451.1]
GT24 (1): J6889_01183 [XDT29877.1]
GT32 (4): J6889_04924 [XDT33603.1]; J6889_01248 [XDT29942.1]; J6889_05001 [XDT33680.1]; J6889_00067 [XDT28767.1]
GT33 (1): J6889_03886 [XDT32570.1]
GT34 (2): J6889_01943 [XDT30634.1]; J6889_03838 [XDT32522.1]
GT35 (1): J6889_01439 [XDT30133.1]
GT39 (7): J6889_03311 [XDT31996.1]; J6889_03392 [XDT32077.1]; J6889_04685 [XDT33365.1]; J6889_04267 [XDT32949.1]; J6889_04265 [XDT32947.1]; J6889_01268 [XDT29962.1]; J6889_03207 [XDT31892.1]
GT48 (3): J6889_05289 [XDT33968.1]; J6889_01663 [XDT30356.1]; J6889_03527 [XDT32212.1]
GT50 (1): J6889_00370 [XDT29069.1]
GT57 (2): J6889_04548 [XDT33228.1]; J6889_01066 [XDT29760.1]
GT58 (1): J6889_00191 [XDT28891.1]
GT59 (1): J6889_04295 [XDT32977.1]
GT62 (3): J6889_00298 [XDT28998.1]; J6889_04652 [XDT33332.1]; J6889_04145 [XDT32828.1]
GT66 (1): J6889_00007 [XDT28707.1]
GT71 (15): J6889_00591 [XDT29289.1]; J6889_00589 [XDT29287.1]; J6889_04802 [XDT33482.1]; J6889_00587 [XDT29285.1]; J6889_01805 [XDT30497.1]; J6889_02477 [XDT31167.1]; J6889_00590 [XDT29288.1]; J6889_00585 [XDT29283.1]; J6889_00584 [XDT29282.1]; J6889_02478 [XDT31168.1]; J6889_00586 [XDT29284.1]; J6889_00588 [XDT29286.1]; J6889_04104 [XDT32787.1]; J6889_04227 [XDT32909.1]; J6889_00330 [XDT29030.1]
GT76 (1): J6889_00598 [XDT29296.1]
GT91 (7): J6889_00328 [XDT29028.1]; J6889_00326 [XDT29026.1]; J6889_00679 [XDT29377.1]; J6889_00327 [XDT29027.1]; J6889_00325 [XDT29025.1]; J6889_03915 [XDT32599.1]; J6889_00329 (fragment) [XDT29029.1]
GTnc (2): J6889_02601 [XDT31290.1]; J6889_00958 [XDT29654.1]
CE4 (2): J6889_00948 [XDT29644.1]; J6889_01097 [XDT29791.1]
AA1 (3): J6889_03904 [XDT32588.1]; J6889_03198 (fragment) [XDT31883.1]; J6889_01502 [XDT30196.1]
AA2 (1): J6889_03709 [XDT32393.1]
AA6 (4): J6889_02228 [XDT30918.1]; J6889_03865 [XDT32549.1]; J6889_00360 [XDT29059.1]; J6889_02509 [XDT31199.1]
CBM18+GH16 (2): J6889_00510 [XDT29208.1]; J6889_03216 [XDT31901.1]
CBM21 (4): J6889_02231 [XDT30921.1]; J6889_01440 [XDT30134.1]; J6889_02554 [XDT31243.1]; J6889_02933 [XDT31618.1]
CBM48 (4): J6889_03758 [XDT32442.1]; J6889_01873 [XDT30565.1]; J6889_00152 [XDT28852.1]; J6889_03315 [XDT32000.1]
CBM48+GH13 (1): J6889_04827 [XDT33507.1]

Together, these records describe Nakaseomyces glabratus CST35.